Tetrahydrobiopterin biosynthesis in Orycteropus afer afer

Class: Cofactor biosynthesis. Proteins placed by automatic annotation (unreviewed entries).

Sub-pathway: tetrahydrobiopterin from 7,8-dihydroneopterin triphosphate
Step 1 of 3: 6-pyruvoyltetrahydropterin synthase (EC 4.2.3.12). Genes: PTS (A0A8B6ZGB9)
  7,8-dihydroneopterin 3'-triphosphate = 6-pyruvoyl-5,6,7,8-tetrahydropterin + triphosphate + H(+) [RHEA:22048]
